Colorectal cancer - Heterocephalus glaber (naked mole-rat)
KEGG pathway hgl05210
Organism: Heterocephalus glaber (naked mole-rat) (Eukaryotes > Animals > Mammals > Rodents)
The steps and any description are KEGG's general ones. This genome's genes are matched to them by orthology.
Class: Human Diseases > Cancer: specific types

## Interactions and regulation (reference wiring, genes placed by orthology)
Gsk3b has lost its interaction with Ctnnb1.
Ctnnb1 activates Tcf7 group (Tcf7, Tcf7l1, Tcf7l2, Lef1).
Tcf7 group induces expression of Birc5, Myc and Ccnd1.
Kras activates Pik3ca group (Pik3ca, Pik3cd, Pik3cb, Pik3r1, Pik3r3, Pik3r2), Braf/Raf1/Araf and Ralgds.
Pik3ca group activates Akt1/Akt3/Akt2.
Akt1/Akt3/Akt2 phosphorylates Gsk3b, Bad and Casp9.
Braf/Raf1/Araf phosphorylates Map2k1/Map2k2.
Map2k1/Map2k2 phosphorylates Mapk3/Mapk1.
Mapk3/Mapk1 phosphorylates Jun, Fos and Myc.
Myc induces expression of Ccnd1.
Fos induces expression of Ccnd1.
Jun induces expression of Ccnd1.
Ralgds activates Rala/Ralb.
Rala/Ralb activates Rac1 group (Rac1, Rac2, Rac3, Rhoa).
Rac1 group activates Mapk9/Mapk10/Mapk8.
The complex of Tgfbr1 + Tgfbr2 has lost its interaction with Smad2/Smad3.
Smad2/Smad3 binds Smad4.
Casp3/LOC101696390/101723884 [CASP3] activates Dcc.
Dcc has lost its interaction with the complex of Casp9 + Appl1.
The complex of Casp9 + Appl1 has lost its interaction with Casp3/LOC101696390/101723884 [CASP3].
Bax inhibits Bcl2.
Egf activates Egfr.
Egfr activates Grb2.
Egfr indirectly activates Pik3ca group.
Grb2 activates Sos2/Sos1.
Sos2/Sos1 activates Hras/Kras/Nras.
Hras/Kras/Nras activates Braf/Raf1/Araf.
Braf/Raf1/Araf activates Map2k1/Map2k2 by phosphorylation.
Map2k1/Map2k2 activates Mapk3/Mapk1 by phosphorylation.
Pik3ca group activates Phosphatidylinositol-3,4,5-trisphosphate.
Phosphatidylinositol-3,4,5-trisphosphate activates Akt1/Akt3/Akt2.
Akt1/Akt3/Akt2 activates Mtor.
Mtor activates Rps6kb2/Rps6kb1.
Pmaip1 inhibits Bcl2.
Bcl2l11 inhibits Bcl2.
Bad inhibits Bcl2.
Bbc3 inhibits Bcl2.
Tp53 has lost its interaction with Cdkn1a, Gadd45b/Gadd45g/Gadd45a, Bax, Bak1, Ddb2 and Polk.
Tgfa activates Egfr.
Ereg activates Egfr.
Areg activates Egfr.

## Genes
Pik3ca (101711934): phosphatidylinositol-4,5-bisphosphate 3-kinase catalytic subunit alpha [K00922; EC 2.7.1.153]
Pik3cd (101712941): phosphatidylinositol-4,5-bisphosphate 3-kinase catalytic subunit delta [K00922; EC 2.7.1.153]
Pik3cb (101715249): phosphatidylinositol-4,5-bisphosphate 3-kinase catalytic subunit beta [K00922; EC 2.7.1.153]
Apc2 (101699189): APC2, WNT signaling pathway regulator [K02085]
Apc (101704055): APC, WNT signaling pathway regulator [K02085]
Ctnnb1 (101720578): catenin beta 1 [K02105]
Axin1 (101700795): axin 1 [K02157]
Bad (101726042): BCL2 associated agonist of cell death [K02158]
Bax (101713575): BCL2 associated X, apoptosis regulator [K02159]
Bcl2 (101701667): BCL2, apoptosis regulator [K02161]
LOC101696390 (101696390): caspase-3 [K02187; EC 3.4.22.56]
Casp3 (101712867): caspase 3 [K02187; EC 3.4.22.56]
101723884: caspase-3-like [K02187; EC 3.4.22.56]
Tcf7 (101707882): transcription factor 7 (T-cell specific, HMG-box) [K02620]
Pik3r1 (101703691): phosphoinositide-3-kinase regulatory subunit 1 [K02649]
Pik3r3 (101717096): phosphatidylinositol 3-kinase regulatory subunit gamma [K02649]
Pik3r2 (101718815): phosphoinositide-3-kinase regulatory subunit 2 [K02649]
Hras (101716053): HRas proto-oncogene, GTPase [K02833]
Gsk3b (101701301): glycogen synthase kinase 3 beta [K03083; EC 2.7.11.26]
Sos2 (101701753): SOS Ras/Rho guanine nucleotide exchange factor 2 [K03099]
Sos1 (101707893): SOS Ras/Rac guanine nucleotide exchange factor 1 [K03099]
Polk (101718580): DNA polymerase kappa [K03511; EC 2.7.7.7]
Egf (106007527): epidermal growth factor [K04357]
Egfr (101723771): epidermal growth factor receptor [K04361; EC 2.7.10.1]
Grb2 (101717035): growth factor receptor bound protein 2 [K04364]
Braf (101702762): B-Raf proto-oncogene, serine/threonine kinase [K04365; EC 2.7.11.1]
Raf1 (101721841): Raf-1 proto-oncogene, serine/threonine kinase [K04366; EC 2.7.11.1]
Map2k1 (101715628): mitogen-activated protein kinase kinase 1 [K04368; EC 2.7.12.2]
Map2k2 (101707562): mitogen-activated protein kinase kinase 2 [K04369; EC 2.7.12.2]
Mapk3 (101702687): mitogen-activated protein kinase 3 [K04371; EC 2.7.11.24]
Mapk1 (101706099): mitogen-activated protein kinase 1 [K04371; EC 2.7.11.24]
Myc (101704740): v-myc avian myelocytomatosis viral oncogene homolog [K04377]
Fos (101718383): Fos proto-oncogene, AP-1 transcription factor subunit [K04379]
Axin2 (101716964): axin 2 [K04385]
Tgfbr2 (101704397): transforming growth factor beta receptor 2 [K04388; EC 2.7.11.30]
Rac1 (101706434): ras-related C3 botulinum toxin substrate 1 (rho family, small GTP binding protein Rac1) [K04392]
Casp9 (101702898): caspase 9 [K04399; EC 3.4.22.62]
Gadd45b (101710909): growth arrest and DNA damage inducible beta [K04402]
Gadd45g (101711314): growth arrest and DNA damage inducible gamma [K04402]
Gadd45a (101725746): growth arrest and DNA damage inducible alpha [K04402]
Mapk9 (101698286): mitogen-activated protein kinase 9 [K04440; EC 2.7.11.24]
Mapk10 (101712980): mitogen-activated protein kinase 10 [K04440; EC 2.7.11.24]
Mapk8 (101715259): mitogen-activated protein kinase 8 [K04440; EC 2.7.11.24]
Jun (101722197): Jun proto-oncogene, AP-1 transcription factor subunit [K04448]
Tp53 (101701769): tumor protein p53 [K04451]
Akt1 (101700695): AKT serine/threonine kinase 1 [K04456; EC 2.7.11.1]
Akt3 (101701289): AKT serine/threonine kinase 3 [K04456; EC 2.7.11.1]
Akt2 (101719164): AKT serine/threonine kinase 2 [K04456; EC 2.7.11.1]
Tcf7l1 (101699909): transcription factor 7 like 1 [K04490]
Tcf7l2 (101710380): transcription factor 7 like 2 [K04491]
Lef1 (101711023): lymphoid enhancer binding factor 1 [K04492]
Smad2 (101714203): SMAD family member 2 [K04500]
Smad4 (101703764): SMAD family member 4 [K04501]
Ccnd1 (101712621): cyclin D1 [K04503]
Rhoa (101710109): ras homolog family member A [K04513]
Tgfbr1 (101718090): transforming growth factor beta receptor 1 [K04674; EC 2.7.11.30]
Rps6kb2 (101702911): ribosomal protein S6 kinase B2 [K04688; EC 2.7.11.1]
Rps6kb1 (101724077): ribosomal protein S6 kinase B1 [K04688; EC 2.7.11.1]
Cdkn1a (101710552): cyclin dependent kinase inhibitor 1A [K06625]
Dcc (101705571): deleted in colorectal carcinoma [K06765]
Mtor (101725626): mechanistic target of rapamycin [K07203; EC 2.7.11.1]
Kras (101718997): KRAS proto-oncogene, GTPase [K07827]
Nras (101719269): neuroblastoma RAS viral oncogene homolog [K07828]
Rala (101706563): RAS like proto-oncogene A [K07834]
Ralb (101699253): RAS like proto-oncogene B [K07835]
Rac2 (101725000): ras-related C3 botulinum toxin substrate 2 (rho family, small GTP binding protein Rac2) [K07860]
Rac3 (101723777): ras-related C3 botulinum toxin substrate 3 (rho family, small GTP binding protein Rac3) [K07861]
Birc5 (101703201): baculoviral IAP repeat containing 5 [K08731]
Ralgds (101700047): ral guanine nucleotide dissociation stimulator [K08732]
Appl1 (101703342): adaptor protein, phosphotyrosine interacting with PH domain and leucine zipper 1 [K08733]
Mlh1 (101698546): mutL homolog 1 [K08734]
Msh2 (101706924): mutS homolog 2 [K08735]
Msh3 (101700364): mutS homolog 3 [K08736]
Msh6 (101708261): mutS homolog 6 [K08737]
101697060: cytochrome c [K08738]
101698192: cytochrome c [K08738]
101700356: cytochrome c [K08738]
101704529: cytochrome c [K08738]
101704956: cytochrome c [K08738]
101706454: cytochrome c [K08738]
101711005: cytochrome c [K08738]
101713105: cytochrome c [K08738]
Cycs (101718508): cytochrome c [K08738]
101721536: cytochrome c [K08738]
101723798: cytochrome c [K08738]
101724567: cytochrome c [K08738]
Tgfa (101723712): transforming growth factor alpha [K08774]
Araf (101723157): A-Raf proto-oncogene, serine/threonine kinase [K08845; EC 2.7.11.1]
Areg (101700802): amphiregulin [K09782]
Ereg (101701158): epiregulin [K09784]
Pmaip1 (106010564): phorbol-12-myristate-13-acetate-induced protein 1 [K10131]
Bbc3 (101714844): BCL2 binding component 3 [K10132]
Ddb2 (101715591): damage specific DNA binding protein 2 [K10140]
Tgfb1 (101704230): transforming growth factor beta 1 [K13375]
Tgfb2 (101707457): transforming growth factor beta 2 [K13376]
Tgfb3 (101712904): transforming growth factor beta 3 [K13377]
Bak1 (101707336): BCL2 antagonist/killer 1 [K14021]
Bcl2l11 (101721800): BCL2 like 11 [K16341]
Smad3 (101713378): SMAD family member 3 [K23605]
